# Tyrosine metabolism - Rhizobium indigoferae
KEGG pathway rif00350
Organism: Rhizobium indigoferae (Prokaryotes > Bacteria > Alphaproteobacteria > Rhizobium)
Derived from the reference map by orthology, which does not show that the pathway is active here.
Only part of this genome's gene assignments is listed here.
Class: Metabolism > Amino acid metabolism

## Tyrosine degradation, tyrosine => homogentisate (module M00044, partly present)
1) L-Tyrosine <=> 3-(4-Hydroxyphenyl)pyruvate. L-Tyrosine + 2-Oxoglutarate <=> 3-(4-Hydroxyphenyl)pyruvate + L-Glutamate (R00734, EC 2.6.1.1, 2.6.1.9). Catalysed by aspartate aminotransferase: U5G49_003106, U5G49_007317; histidinol-phosphate aminotransferase: U5G49_001149, hisC (U5G49_003993).
2) 3-(4-Hydroxyphenyl)pyruvate => Homogentisate. 3-(4-Hydroxyphenyl)pyruvate + Oxygen <=> Homogentisate + CO2 (R02521, EC 1.13.11.27). Catalysed by 4-hydroxyphenylpyruvate dioxygenase: hppD (U5G49_001552).
3) Homogentisate => 4-Maleylacetoacetate. Homogentisate + Oxygen <=> 4-Maleylacetoacetate (R02519, EC 1.13.11.5). Catalysed by homogentisate 1,2-dioxygenase: hmgA (U5G49_001553).
4) 4-Maleylacetoacetate <=> 4-Fumarylacetoacetate (R03181, EC 5.2.1.2). Catalysed by maleylacetoacetate isomerase: maiA (U5G49_001555), maiA (U5G49_002288).
5) 4-Fumarylacetoacetate => Acetoacetate + Fumarate. Acetoacetate + Fumarate <=> 4-Fumarylacetoacetate + H2O (R01364, EC 3.7.1.2). Catalysed by fumarylacetoacetate (FAA) hydrolase: U5G49_001554.

## Further reactions
Tyramine => 4-Hydroxyphenylacetaldehyde. Tyramine + H2O + Oxygen <=> 4-Hydroxyphenylacetaldehyde + Ammonia + Hydrogen peroxide (R02382, EC 1.4.3.21). Catalysed by primary-amine oxidase: U5G49_002595.
3-Fumarylpyruvate => Pyruvate + Fumarate. 3-Fumarylpyruvate + H2O <=> Fumarate + Pyruvate (R01085, EC 3.7.1.20). Catalysed by fumarylpyruvate hydrolase: U5G49_002703.
4-Hydroxyphenylacetate => 3,4-Dihydroxyphenylacetate. 4-Hydroxyphenylacetate + Oxygen + NADH + H+ <=> 3,4-Dihydroxyphenylacetate + NAD+ + H2O (R02698, EC 1.14.14.9). Catalysed by 4-hydroxyphenylacetate 3-monooxygenase: U5G49_000761.
2-Hydroxyhepta-2,4-dienedioate => 2,4-Dihydroxyhept-2-enedioate. 2-Hydroxyhepta-2,4-dienedioate + H2O <=> 2,4-Dihydroxyhept-2-enedioate (R06897, EC 4.2.1.-). Catalysed by 2-oxo-hept-3-ene-1,7-dioate hydratase: hpaH (U5G49_006229).
Succinate semialdehyde => Succinate. Succinate semialdehyde + NAD+ + H2O <=> Succinate + NADH + H+ (R00713, EC 1.2.1.16). Catalysed by succinate-semialdehyde dehydrogenase / glutarate-semialdehyde dehydrogenase: U5G49_002834, U5G49_004485.
Succinate semialdehyde => Succinate. Succinate semialdehyde + NADP+ + H2O <=> Succinate + NADPH + H+ (R00714, EC 1.2.1.16, 1.2.1.79). Catalysed by succinate-semialdehyde dehydrogenase / glutarate-semialdehyde dehydrogenase: U5G49_002834, U5G49_004485.
2-Oxohept-3-enedioate => 2,4-Dihydroxyhept-2-enedioate. 2-Oxohept-3-enedioate + H2O <=> 2,4-Dihydroxyhept-2-enedioate (R04132, EC 4.2.1.-). Catalysed by 2-oxo-hept-3-ene-1,7-dioate hydratase: hpaH.
Dopamine => 3,4-Dihydroxyphenylacetaldehyde. Dopamine + H2O + Oxygen <=> 3,4-Dihydroxyphenylacetaldehyde + Ammonia + Hydrogen peroxide (R04300, EC 1.4.3.21). Catalysed by primary-amine oxidase: U5G49_002595.
3-Hydroxyphenylacetate => 3,4-Dihydroxyphenylacetate. 3-Hydroxyphenylacetate + Oxygen + NADH + H+ <=> 3,4-Dihydroxyphenylacetate + NAD+ + H2O (R03299, EC 1.14.14.9). Catalysed by 4-hydroxyphenylacetate 3-monooxygenase: U5G49_000761.
3,4-Dihydroxyphenylethyleneglycol <=> 3,4-Dihydroxymandelaldehyde. 3,4-Dihydroxyphenylethyleneglycol + NAD+ <=> 3,4-Dihydroxymandelaldehyde + NADH + H+ (R04880, EC 1.1.1.1). Catalysed by alcohol dehydrogenase: U5G49_000971, U5G49_002362; S-(hydroxymethyl)glutathione dehydrogenase / alcohol dehydrogenase: U5G49_002100.
